Heme biosynthesis in Candidatus Melainabacteria bacterium

Genome GCA_016699165.1 (Other_Bacteria); 11 of 14 orthologous groups present.

- GlnS, Glutamyl-tRNA synthetase (COG0008; EC 6.1.1.17): IPG59_10840 (QQR59948.1, 492 aa), IPG59_17100 (QQR56703.1, 573 aa)
  tRNA(Glu) + L-glutamate + ATP = L-glutamyl-tRNA(Glu) + AMP + diphosphate
- HemA, Glutamyl-tRNA reductase (COG0373; EC 1.2.1.70): IPG59_10910 (QQR59961.1, 471 aa)
  (S)-4-amino-5-oxopentanoate + tRNA(Glu) + NADP(+) = L-glutamyl-tRNA(Glu) + NADPH + H(+)
- HemL, Glutamate-1-semialdehyde aminotransferase (COG0001; EC 5.4.3.8): IPG59_07510 (QQR59328.1, 426 aa), IPG59_23455 (QQR57893.1, 438 aa)
  (S)-4-amino-5-oxopentanoate = 5-aminolevulinate
- HemB, Delta-aminolevulinic acid dehydratase (porphobilinogen synthase) (COG0113; EC 4.2.1.24): IPG59_10930 (QQR59965.1, 346 aa)
  2 5-aminolevulinate = porphobilinogen + 2 H2O + H(+)
- HemC, Porphobilinogen deaminase (COG0181; EC 2.5.1.61): IPG59_10915 (QQR59962.1, 317 aa)
  4 porphobilinogen + H2O = hydroxymethylbilane + 4 NH4(+)
- HemD, Uroporphyrinogen-III synthase (COG1587; EC 4.2.1.75): IPG59_10920 (QQR59963.1, 250 aa)
  hydroxymethylbilane = uroporphyrinogen III + H2O
- HemE, Uroporphyrinogen-III decarboxylase (COG0407; EC 4.1.1.37): IPG59_06390 (QQR59115.1, 355 aa)
  uroporphyrinogen III + 4 H(+) = coproporphyrinogen III + 4 CO2
- HemN, Coproporphyrinogen III oxidase, SAM-dependent (COG0635; EC 1.3.98.3): IPG59_18580 (QQR56974.1, 378 aa)
  coproporphyrinogen III + 2 S-adenosyl-L-methionine = protoporphyrinogen IX + 2 5'-deoxyadenosine + 2 L-methionine + 2 CO2
- FldA, Protoporphyrinogen IX dehydrogenase (menaquionone) (COG0716; EC 1.3.5.3): IPG59_14160 (QQR56148.1, 170 aa)
  protoporphyrinogen IX + 3 a quinone = protoporphyrin IX + 3 a quinol
- HemY, Protoporphyrinogen IX oxidase (COG1232; EC 1.3.3.4): IPG59_06385 (QQR59114.1, 485 aa), IPG59_09100 (QQR59626.1, 525 aa), IPG59_09655 (QQR59729.1, 423 aa)
  protoporphyrinogen IX + 3 O2 = protoporphyrin IX + 3 H2O2
- HemH, Protoheme ferro-lyase (ferrochelatase) (COG0276; EC 4.99.1.1): IPG59_18640 (QQR60263.1, 351 aa)
Not found in this genome: HemF (COG0408), HemJ (COG1981), CysG2 (COG1648)
